Organism: Reyranella soli. Proteins placed by automatic annotation (unreviewed entries).

Other members. Genes: metK2 (RSO01_74500, A0A512NMU6)

Pathway: S-adenosyl-L-methionine biosynthesis (amino-acid biosynthesis) in Reyranella soli.
